A KEGG organism pathway
Organism: Azospirillum humicireducens (Prokaryotes > Bacteria > Alphaproteobacteria > Azospirillum)
Genes are placed on KEGG's reference pathway by orthology. The organism may not use every step.

## Reactions
- 15-cis-Phytoene => all-trans-Phytofluene. 15-cis-Phytoene + Acceptor <=> all-trans-Phytofluene + Reduced acceptor (R09692, EC 1.3.99.28, 1.3.99.29, 1.3.99.31). Catalysed by phytoene desaturase: A6A40_28980.
- all-trans-Phytofluene => all-trans-zeta-Carotene. all-trans-Phytofluene + Acceptor <=> all-trans-zeta-Carotene + Reduced acceptor (R04787, EC 1.3.99.28, 1.3.99.29, 1.3.99.31). Catalysed by phytoene desaturase: A6A40_28980.
- all-trans-zeta-Carotene => all-trans-Neurosporene. all-trans-zeta-Carotene + Reduced acceptor + Oxygen <=> all-trans-Neurosporene + 2 H2O + Acceptor (R04798, EC 1.3.99.26, 1.3.99.28, 1.3.99.31). Catalysed by phytoene desaturase: A6A40_28980.
- all-trans-Neurosporene => Lycopene. all-trans-Neurosporene + Reduced acceptor + Oxygen <=> Lycopene + Acceptor + 2 H2O (R04800, EC 1.3.99.26, 1.3.99.31). Catalysed by phytoene desaturase: A6A40_28980.
- 4,4'-Diaponeurosporen-4-al => 4,4'-Diaponeurosporenic acid. 4,4'-Diaponeurosporen-4-al + Reduced acceptor + Oxygen <=> 4,4'-Diaponeurosporenic acid + Acceptor + H2O (R09728, EC 1.2.99.-). Catalysed by diapolycopene oxygenase: A6A40_28985.
- 4,4'-Diaponeurosporene => 4,4'-Diaponeurosporenic acid. 4,4'-Diaponeurosporene + 3 Reduced acceptor + 3 Oxygen <=> 4,4'-Diaponeurosporenic acid + 3 Acceptor + 4 H2O (R07654). Catalysed by diapolycopene oxygenase: A6A40_28985.
- 4,4'-Diapolycopene => 4,4'-Diapolycopenedial. 4,4'-Diapolycopene + 4 Reduced acceptor + 4 Oxygen <=> 4,4'-Diapolycopenedial + 4 Acceptor + 6 H2O (R09671, EC 1.14.99.44). Catalysed by diapolycopene oxygenase: A6A40_28985.

Name of this pathway: Carotenoid biosynthesis - Azospirillum humicireducens
KEGG pathway ahu00906
Class: Metabolism > Metabolism of terpenoids and polyketides
